A KEGG organism pathway
Organism: Leclercia sp. W17 (Prokaryotes > Bacteria > Enterobacteria > Leclercia)
Genes are placed on KEGG's reference pathway by orthology. The organism may not use every step.

Reaction sequence 1
1) 3,4-Dihydroxyphenylacetate <=> 2-Hydroxy-5-carboxymethylmuconate semialdehyde. 3,4-Dihydroxyphenylacetate + Oxygen <=> 2-Hydroxy-5-carboxymethylmuconate semialdehyde (R03303, EC 1.13.11.15). Catalysed by 3,4-dihydroxyphenylacetate 2,3-dioxygenase: hpaD (DVA44_20820).
2) 2-Hydroxy-5-carboxymethylmuconate semialdehyde <=> 5-Carboxymethyl-2-hydroxymuconate. 2-Hydroxy-5-carboxymethylmuconate semialdehyde + NAD+ + H2O <=> 5-Carboxymethyl-2-hydroxymuconate + NADH + H+ (R04418, EC 1.2.1.60). Catalysed by 5-carboxymethyl-2-hydroxymuconic-semialdehyde dehydrogenase: hpaE (DVA44_20815).
3) 5-Carboxymethyl-2-hydroxymuconate <=> 5-Carboxy-2-oxohept-3-enedioate (R04379, EC 5.3.3.10). Catalysed by 5-carboxymethyl-2-hydroxymuconate isomerase: DVA44_20825.
4) 5-Carboxy-2-oxohept-3-enedioate => 2-Hydroxyhepta-2,4-dienedioate. 5-Carboxy-2-oxohept-3-enedioate <=> 2-Hydroxyhepta-2,4-dienedioate + CO2 (R04380, EC 4.1.1.68). Catalysed by 5-oxopent-3-ene-1,2,5-tricarboxylate decarboxylase / 2-hydroxyhepta-2,4-diene-1,7-dioate isomerase: DVA44_20810.
5) 2-Hydroxyhepta-2,4-dienedioate <=> 2-Oxohept-3-enedioate. 2-Oxohept-3-enedioate <=> 2-Hydroxyhepta-2,4-dienedioate (R04134, EC 5.3.3.-). Catalysed by 5-oxopent-3-ene-1,2,5-tricarboxylate decarboxylase / 2-hydroxyhepta-2,4-diene-1,7-dioate isomerase: DVA44_20810.

Further reactions
L-Tyrosine <=> 3-(4-Hydroxyphenyl)pyruvate. L-Tyrosine + 2-Oxoglutarate <=> 3-(4-Hydroxyphenyl)pyruvate + L-Glutamate (R00734, EC 2.6.1.1, 2.6.1.57, 2.6.1.9). Catalysed by aspartate aminotransferase: DVA44_15930; histidinol-phosphate aminotransferase: DVA44_08030; aromatic-amino-acid transaminase: DVA44_22310.
3,4-Dihydroxyphenylacetaldehyde => 3,4-Dihydroxyphenylacetate. 3,4-Dihydroxyphenylacetaldehyde + NAD+ + H2O <=> 3,4-Dihydroxyphenylacetate + NADH + H+ (R03300, EC 1.2.1.39). Catalysed by phenylacetaldehyde dehydrogenase: DVA44_10840.
Tyramine => 4-Hydroxyphenylacetaldehyde. Tyramine + H2O + Oxygen <=> 4-Hydroxyphenylacetaldehyde + Ammonia + Hydrogen peroxide (R02382, EC 1.4.3.21). Catalysed by primary-amine oxidase: DVA44_10855.
4-Hydroxyphenylacetaldehyde <=> 4-Hydroxyphenylacetate. 4-Hydroxyphenylacetaldehyde + NAD+ + H2O <=> 4-Hydroxyphenylacetate + NADH + H+ (R02695, EC 1.2.1.39). Catalysed by phenylacetaldehyde dehydrogenase: DVA44_10840.
4-Hydroxyphenylacetate => 3,4-Dihydroxyphenylacetate. 4-Hydroxyphenylacetate + Oxygen + NADH + H+ <=> 3,4-Dihydroxyphenylacetate + NAD+ + H2O (R02698, EC 1.14.14.9). Catalysed by 4-hydroxyphenylacetate 3-monooxygenase: hpaB (DVA44_20850); flavin reductase (NADH): DVA44_20855.
2-Hydroxyhepta-2,4-dienedioate => 2,4-Dihydroxyhept-2-enedioate. 2-Hydroxyhepta-2,4-dienedioate + H2O <=> 2,4-Dihydroxyhept-2-enedioate (R06897, EC 4.2.1.-). Catalysed by 2-oxo-hept-3-ene-1,7-dioate hydratase: hpaH (DVA44_20830).
2,4-Dihydroxyhept-2-enedioate => Succinate semialdehyde. Succinate semialdehyde + Pyruvate <=> 2,4-Dihydroxyhept-2-enedioate (R01647, EC 4.1.2.52). Catalysed by 4-hydroxy-2-oxoheptanedioate aldolase: DVA44_13805, hpaI (DVA44_20835).
Succinate semialdehyde => Succinate. Succinate semialdehyde + NAD+ + H2O <=> Succinate + NADH + H+ (R00713, EC 1.2.1.16). Catalysed by succinate-semialdehyde dehydrogenase / glutarate-semialdehyde dehydrogenase: DVA44_02475, DVA44_20965, DVA44_21235.
Succinate semialdehyde => Succinate. Succinate semialdehyde + NADP+ + H2O <=> Succinate + NADPH + H+ (R00714, EC 1.2.1.16, 1.2.1.79). Catalysed by succinate-semialdehyde dehydrogenase / glutarate-semialdehyde dehydrogenase: DVA44_02475, DVA44_20965, DVA44_21235.
2-Oxohept-3-enedioate => 2,4-Dihydroxyhept-2-enedioate. 2-Oxohept-3-enedioate + H2O <=> 2,4-Dihydroxyhept-2-enedioate (R04132, EC 4.2.1.-). Catalysed by 2-oxo-hept-3-ene-1,7-dioate hydratase: hpaH.
Dopamine => 3,4-Dihydroxyphenylacetaldehyde. Dopamine + H2O + Oxygen <=> 3,4-Dihydroxyphenylacetaldehyde + Ammonia + Hydrogen peroxide (R04300, EC 1.4.3.21). Catalysed by primary-amine oxidase: DVA44_10855.
3-Hydroxyphenylacetate => 3,4-Dihydroxyphenylacetate. 3-Hydroxyphenylacetate + Oxygen + NADH + H+ <=> 3,4-Dihydroxyphenylacetate + NAD+ + H2O (R03299, EC 1.14.14.9). Catalysed by 4-hydroxyphenylacetate 3-monooxygenase: hpaB; flavin reductase (NADH): DVA44_20855.
3,4-Dihydroxyphenylethyleneglycol <=> 3,4-Dihydroxymandelaldehyde. 3,4-Dihydroxyphenylethyleneglycol + NAD+ <=> 3,4-Dihydroxymandelaldehyde + NADH + H+ (R04880, EC 1.1.1.1). Catalysed by S-(hydroxymethyl)glutathione dehydrogenase / alcohol dehydrogenase: DVA44_11375, DVA44_23915; acetaldehyde dehydrogenase / alcohol dehydrogenase: DVA44_10005; alcohol dehydrogenase, propanol-preferring: DVA44_12035; alcohol dehydrogenase: fucO (DVA44_23260).

The pathway described above: Tyrosine metabolism - Leclercia sp. W17
KEGG pathway lee00350
Class: Metabolism > Amino acid metabolism

Modules complete in this genome
Homoprotocatechuate degradation, homoprotocatechuate => 2-oxohept-3-enedioate (M00533)
